L-arginine degradation via AST pathway in Novosphingobium fuchskuhlense

Class: Amino-acid degradation. Proteins placed by automatic annotation (unreviewed entries).

Sub-pathway: L-glutamate and succinate from L-arginine
Step 2 of 5: N-succinylarginine dihydrolase (EC 3.5.3.23). Genes: astB (AQZ52_07565, A0A117UYL5)
  N(2)-succinyl-L-arginine + 2 H2O + 2 H(+) = N(2)-succinyl-L-ornithine + 2 NH4(+) + CO2 [RHEA:19533]
